Pathway: Benzoate degradation - Rossellomorea sedimentorum
KEGG pathway rsj00362
Organism: Rossellomorea sedimentorum (Prokaryotes > Bacteria > Bacilli > Rossellomorea)
Derived from the reference map by orthology, which does not show that the pathway is active here.
Only part of this genome's gene assignments is listed here.
Class: Metabolism > Xenobiotics biodegradation and metabolism

Reactions:
Catechol => 2-Hydroxymuconate semialdehyde. Catechol + Oxygen <=> 2-Hydroxymuconate semialdehyde (R00816, EC 1.13.11.2). Catalysed by catechol 2,3-dioxygenase: V1502_02800.
3-Hydroxypimeloyl-CoA => 3-Oxopimeloyl-CoA. 3-Hydroxypimeloyl-CoA + NAD+ <=> 3-Oxopimeloyl-CoA + NADH + H+ (R05305, EC 1.1.1.35). Catalysed by 3-hydroxyacyl-CoA dehydrogenase: V1502_17570.
Acetoacetyl-CoA => Acetyl-CoA. 2 Acetyl-CoA <=> CoA + Acetoacetyl-CoA (R00238, EC 2.3.1.9). Catalysed by acetyl-CoA C-acetyltransferase: V1502_05580.
3-Sulfocatechol => 2-Hydroxymuconate. 3-Sulfocatechol + Oxygen + H2O <=> 2-Hydroxymuconate + Sulfite (R07795, EC 1.13.11.2). Catalysed by catechol 2,3-dioxygenase: V1502_02800.
